Pathway: Nucleotide excision repair - Paenibacillus tritici
KEGG pathway ptri03420
Organism: Paenibacillus tritici (Prokaryotes > Bacteria > Bacilli > Paenibacillus)
Genes are placed on KEGG's reference pathway by orthology. The organism may not use every step.
Class: Genetic Information Processing > Replication and repair

## Genes
  mfd (KDC22_00210): transcription-repair coupling factor [K03723; EC 5.6.2.4]
  uvrA (KDC22_30170): excinuclease ABC subunit UvrA [K03701]
  uvrB (KDC22_30175): excinuclease ABC subunit UvrB [K03702]
  uvrC (KDC22_27445): excinuclease ABC subunit UvrC [K03703]
  KDC22_31840: GIY-YIG nuclease family protein [K03703]
  KDC22_01785: UvrD-helicase domain-containing protein [K03657; EC 5.6.2.4]
  KDC22_12605: UvrD-helicase domain-containing protein [K03657; EC 5.6.2.4]
  KDC22_13940: UvrD-helicase domain-containing protein [K03657; EC 5.6.2.4]
  KDC22_25690: UvrD-helicase domain-containing protein [K03657; EC 5.6.2.4]
  pcrA (KDC22_30010): DNA helicase PcrA [K03657; EC 5.6.2.4]
  polA (KDC22_10115): DNA polymerase I [K02335; EC 2.7.7.7]
  ligA (KDC22_30005): NAD-dependent DNA ligase LigA [K01972; EC 6.5.1.2]
  KDC22_13550: DEAD/DEAH box helicase [K10843; EC 5.6.2.4]
  KDC22_31155: ATP-dependent DNA helicase [K10844; EC 5.6.2.3]
